Organism: Halobacteroides halobius DSM 5150. Proteins placed by automatic annotation (unreviewed entries).

Member: 3-deoxy-8-phosphooctulonate synthase (EC 2.5.1.55). Genes: kdsA (Halha_2418, L0KAI3)
  D-arabinose 5-phosphate + phosphoenolpyruvate + H2O = 3-deoxy-alpha-D-manno-2-octulosonate-8-phosphate + phosphate [RHEA:14053]

Pathway: lipopolysaccharide biosynthesis (bacterial outer membrane biogenesis) in Halobacteroides halobius DSM 5150.
